Organism: Xenopus tropicalis

Inferred computationally, by protein orthology, from the curated human pathway; names of forms and residue numbers follow that pathway's proteins.

Steps, following the curated links (steps without a link are placed after those that make their inputs):

(1) Prorenin Bound to Renin Receptor Hydrolyzes Angiotensinogen to Yield Angiotensin I
Reaction: H2O + AGT => AGT(25-34)
Compartment: extracellular region
Enzyme or catalyst: Prorenin-Prorenin Receptor [plasma membrane], aspartic-type endopeptidase activity (active unit: REN(24-406)) (EC 3.4.23.-)
Inhibitors (-): aliskiren
Where:
  Prorenin-Prorenin Receptor = complex of atp6ap2, REN(24-406)
  aliskiren = aliskiren [Guide to Pharmacology:4812]
References, PMID: 12927775, 22193701, 12045255
Followed by: step 4, step 10, step 5, step 11, step 7, step 14, step 6

(2) Renin Hydrolyzes Angiotensinogen to Yield Angiotensin I
Reaction: H2O + AGT => AGT(25-34)
Compartment: extracellular region
Enzyme or catalyst: Renin, aspartic-type endopeptidase activity (EC 3.4.23.-)
Inhibitors (-): aliskiren
Where:
  Renin = any of REN, CTSD(65-412)
References, PMID: 4360430, 20380117, 12927775, 22193701, 4322712, 4289389, 12045255, 4330891
Followed by: step 4, step 10, step 5, step 11, step 7, step 14, step 6

(3) Renin Bound to Renin Receptor Hydrolyzes Angiotensinogen to Yield Angiotensin I
Reaction: H2O + AGT => AGT(25-34)
Compartment: extracellular region
Enzyme or catalyst: Renin:Prorenin Receptor [plasma membrane], aspartic-type endopeptidase activity (active unit: REN) (EC 3.4.23.-)
Activators (+): Renin:Prorenin Receptor [plasma membrane]
Inhibitors (-): aliskiren
Where:
  Renin:Prorenin Receptor = complex of atp6ap2, Renin
References, PMID: 12927775, 22193701, 12045255
Followed by: step 4, step 10, step 5, step 11, step 7, step 14, step 6

(4) Cathepsin G Hydrolyzes Angiotensin I to Yield Angiotensin II
Reaction: AGT(25-34) + H2O => AGT(25-32)
Compartment: extracellular region
Enzyme or catalyst: CTSG [plasma membrane], serine-type endopeptidase activity (EC 3.4.21.-)
References, PMID: 9570564, 6807977, 20889553
Followed by: step 12, step 13

(5) Secreted Angiotensin-converting Enzyme Hydrolyzes Angiotensin I to Yield Angiotensin II
Reaction: AGT(25-34) + H2O => AGT(25-32)
Compartment: extracellular region
Enzyme or catalyst: ACE(30-1232):Zn2+, metallodipeptidase activity
Activators (+): Cl-
Inhibitors (-): ACEIs:ACE(30-1232)
Where:
  ACE(30-1232):Zn2+ = complex of Zn2+, ACE(30-1232) (ace)
  ACEIs:ACE(30-1232) = complex of ACEIs, ACE(30-1232) (ace)
  ACEIs = any of benazeprilat, captopril, cilazaprilat, enalaprilat (anhydrous), fosinoprilat, imidaprilat, lisinopril, perindoprilat, quinaprilat, ramiprilat, spiraprilat, trandolaprilat, zofenoprilat, delapril diacid, moexiprilat, temocaprilat
  benazeprilat = benazeprilat [Guide to Pharmacology:6375]
  captopril = captopril [Guide to Pharmacology:5158]
  cilazaprilat = cilazaprilat [Guide to Pharmacology:6461]
  enalaprilat (anhydrous) = enalaprilat [Guide to Pharmacology:6332]
  fosinoprilat = fosinoprilat [Guide to Pharmacology:6457]
  imidaprilat = imidaprilat [Guide to Pharmacology:6378]
  lisinopril = lisinopril [Guide to Pharmacology:6360]
  perindoprilat = perindoprilat [Guide to Pharmacology:6373]
  quinaprilat = quinaprilat [Guide to Pharmacology:6352]
  ramiprilat = ramiprilat [Guide to Pharmacology:6344]
  spiraprilat = spiraprilat [Guide to Pharmacology:6576]
  trandolaprilat = trandolaprilat [Guide to Pharmacology:6455]
  zofenoprilat = zofenoprilat [Guide to Pharmacology:6463]
  delapril diacid = Delapril diacid [PubChem Compound:5488746]
  moexiprilat = moexiprilat [Guide to Pharmacology:6572]
  temocaprilat = Temocaprilat [PubChem Compound:443151]
References, PMID: 1848554, 1851160, 2558510, 12540854, 6270633, 3017438, 10536878, 6269175
Followed by: step 12, step 13

(6) Cathepsin Z (Cathepsin X) Hydrolyzes Angiotensin I to Yield Angiotensin II
Reaction: AGT(25-34) + H2O => AGT(25-32)
Compartment: extracellular region
Enzyme or catalyst: CTSZ [plasma membrane], cysteine-type peptidase activity (EC 3.4)
References, PMID: 19800993
Followed by: step 12, step 13

(7) ACE2(18-805):Zn2+ Hydrolyzes Angiotensin I to Yield Angiotensin-(1-9)
Reaction: AGT(25-34) + H2O => AGT(25-33)
Compartment: extracellular region
Enzyme or catalyst: ACE2(18-805):Zn2+ dimer [plasma membrane], metallocarboxypeptidase activity (EC 3.4.17.-)
Where:
  ACE2(18-805):Zn2+ dimer = complex of 2 ACE2(18-805):Zn2+
  ACE2(18-805):Zn2+ = complex of ACE2(18-805) (ace2), Zn2+
References, PMID: 10924499, 15283675, 11815627, 10969042
Followed by: step 8, step 9

(8) Neprilysin hydrolyzes Angiotensin-(1-9) to Angiotensin-(1-7)
Reaction: AGT(25-33) + H2O => AGT(25-31)
Compartment: extracellular region
Enzyme or catalyst: MME:Zn2+ [plasma membrane], metallopeptidase activity
Where:
  MME:Zn2+ = complex of MME, Zn2+
References, PMID: 15283675, 14747736, 17704566

(9) ACE:Zn2+ hydrolyzes AGT(25-33) (Angiotensin-(1-9)) to AGT(25-31) (Angiotensin-(1-7))
Reaction: AGT(25-33) + H2O => AGT(25-31)
Compartment: extracellular region
Enzyme or catalyst: ACE(30-1306):Zn2+ [plasma membrane], metallodipeptidase activity
Where:
  ACE(30-1306):Zn2+ = complex of ACE(30-1306) (ace), Zn2+
References, PMID: 15283675

(10) Angiotensin-converting Enzyme Hydrolyzes Angiotensin I to Yield Angiotensin II
Reaction: AGT(25-34) + H2O => AGT(25-32)
Compartment: extracellular region
Enzyme or catalyst: ACE(30-1306):Zn2+ [plasma membrane], metallodipeptidase activity
Activators (+): Cl-
References, PMID: 2846041, 1851160, 1848554, 2558510, 1668266, 12540854, 6270633, 3017438, 10536878, 6269175
Followed by: step 12, step 13

(11) Chymase Hydrolyzes Angiotensin I to Yield Angiotensin II
Reaction: AGT(25-34) + H2O => AGT(25-32)
Compartment: extracellular region
Enzyme or catalyst: ctsg(22-247), serine-type peptidase activity
References, PMID: 10899625, 6807977, 11502696, 2266130
Followed by: step 12, step 13

(12) ENPEP:zn2+ Hydrolyzes Angiotensin II to Yield Angiotensin III
Reaction: AGT(25-32) + H2O => AGT(26-32)
Compartment: extracellular region
Enzyme or catalyst: ENPEP:Zn2+ dimer [plasma membrane], metallopeptidase activity
Where:
  ENPEP:Zn2+ dimer = complex of 2 ENPEP:Zn2+
  ENPEP:Zn2+ = complex of ENPEP, Zn2+
References, PMID: 16790432

(13) ACE2(18-805):Zn2+ Hydrolyzes Angiotensin II to Yield Angiotensin-(1-7)
Reaction: AGT(25-32) + H2O => AGT(25-31)
Compartment: extracellular region
Enzyme or catalyst: ACE2(18-805):Zn2+ dimer [plasma membrane], metallocarboxypeptidase activity (EC 3.4.17.-)
References, PMID: 15283675, 11815627

(14) Neprilysin hydrolyzes Angiotensin-(1-10) to Angiotensin-(1-7)
Reaction: AGT(25-34) + H2O => AGT(25-31)
Compartment: extracellular region
Enzyme or catalyst: MME:Zn2+ [plasma membrane], metallopeptidase activity
References, PMID: 15283675, 17704566, 14747736

(15) CES1 trimer hydrolyses ACEI pro-drugs to ACEIs
Reaction: ACEI pro-drugs + H2O => Alcohol + hydrolysed ACEIs + H+
Compartment: endoplasmic reticulum lumen
Enzyme or catalyst: CES1 trimer, carboxylesterase activity (EC 3.1.1.1)
Where:
  ACEI pro-drugs = any of benazepril, cilazapril, enalapril, fosinopril, imidapril, perindopril, quinapril, ramipril, spirapril, trandolapril, zofenopril, moexipril, temocapril
  benazepril = benazepril [Guide to Pharmacology:6374]
  cilazapril = cilazapril [Guide to Pharmacology:6459]
  enalapril = enalapril [Guide to Pharmacology:6322]
  fosinopril = fosinopril [Guide to Pharmacology:6456]
  imidapril = imidapril [Guide to Pharmacology:6377]
  perindopril = perindopril [Guide to Pharmacology:6367]
  quinapril = quinapril [Guide to Pharmacology:6350]
  ramipril = ramipril [Guide to Pharmacology:6339]
  spirapril = spirapril [Guide to Pharmacology:6575]
  trandolapril = trandolapril [Guide to Pharmacology:6453]
  zofenopril = zofenopril [Guide to Pharmacology:6462]
  moexipril = moexipril [Guide to Pharmacology:6571]
  temocapril = Temocapril [PubChem Compound:443874]
  hydrolysed ACEIs = any of benazeprilat, cilazaprilat, enalaprilat, fosinoprilat, imidaprilat, perindoprilat, quinaprilat, ramiprilat, spiraprilat, trandolaprilat, zofenoprilat, moexiprilat, temocaprilat
  enalaprilat = enalaprilat [Guide to Pharmacology:6332]
  CES1 trimer = complex of 3 Ghost homologue of CES1
References, PMID: 24141856, 26076923, 9169443, 7980644

(16) ACEIs bind ACE
Reaction: ACEIs + ACE(30-1232) (ace) => ACEIs:ACE(30-1232)
Compartment: extracellular region
References, PMID: 8480624, 17094051, 7774515, 2550647, 17482898, 24935917, 1414922, 19337528, 2527528, 1720384, 383475, 18046976, 17547476, 17355163, 1322206, 2483429, 2068835, 6099737, 10499560, 6097266, 7527326, 9211084, 21377823, 9269955, 2422495, 12953850, 6303766, 2853660, 2994984, 1691402, 2839326, 12724335, 3243821, 15003987, 6199136, 2442550, 6328983, 6323221, 17506591, 6301835, 1712710, 1372856, 2539762, 1712267, 1893642, 9112065

Members (10): ace, ace2, agt, atp6ap2, ctsd, ctsg, ctsz, enpep, mme, ren

Pathway: Metabolism of Angiotensinogen to Angiotensins
Reactome R-XTR-2022377; GO: angiotensin maturation (GO:0002003)

Part of: Peptide hormone metabolism

References, PMID: 20380117, 22389749, 21956534, 21945916, 20418269, 12676165, 21499495, 17229979, 22410251, 17509892, 18793332